Organism: Hyphopichia burtonii NRRL Y-1933. Proteins placed by automatic annotation (unreviewed entries).

Sub-pathway: (S)-tetrahydrodipicolinate from L-aspartate
Step 2 of 4: aspartate-semialdehyde dehydrogenase (EC 1.2.1.11). Genes: HYPBUDRAFT_165049 (A0A1E4RTK3)
  L-aspartate 4-semialdehyde + phosphate + NADP(+) = 4-phospho-L-aspartate + NADPH + H(+) [RHEA:24284]

Pathway: L-lysine biosynthesis via DAP pathway (amino-acid biosynthesis) in Hyphopichia burtonii NRRL Y-1933.
